L-histidine biosynthesis in Halorubrum californiense DSM 19288

Class: Amino-acid biosynthesis. Proteins placed by automatic annotation (unreviewed entries).

Sub-pathway: L-histidine from 5-phospho-alpha-D-ribose 1-diphosphate
Step 1 of 9: ATP phosphoribosyltransferase (EC 2.4.2.17). Genes: hisG (C463_02461, M0EIM6)
  1-(5-phospho-beta-D-ribosyl)-ATP + diphosphate = 5-phospho-alpha-D-ribose 1-diphosphate + ATP [RHEA:18473]
Step 3 of 9: phosphoribosyl-AMP cyclohydrolase (EC 3.5.4.19). Genes: hisI (C463_05635, M0EG72)
  1-(5-phospho-beta-D-ribosyl)-5'-AMP + H2O = 1-(5-phospho-beta-D-ribosyl)-5-[(5-phospho-beta-D-ribosylamino)methylideneamino]imidazole-4-carboxamide [RHEA:20049]
Step 4 of 9: 1-(5-phosphoribosyl)-5-[(5-phosphoribosylamino)methylideneamino]imidazole-4-carboxamide isomerase (EC 5.3.1.16). Genes: hisA (C463_02251, M0EKG2)
  1-(5-phospho-beta-D-ribosyl)-5-[(5-phospho-beta-D-ribosylamino)methylideneamino]imidazole-4-carboxamide = 5-[(5-phospho-1-deoxy-D-ribulos-1-ylimino)methylamino]-1-(5-phospho-beta-D-ribosyl)imidazole-4-carboxamide [RHEA:15469]
Step 5 of 9: imidazole glycerol-phosphate synthase (EC 4.3.2.10). Genes: hisF (C463_01966, M0ENR7)
  5-[(5-phospho-1-deoxy-D-ribulos-1-ylimino)methylamino]-1-(5-phospho-beta-D-ribosyl)imidazole-4-carboxamide + L-glutamine = D-erythro-1-(imidazol-4-yl)glycerol 3-phosphate + 5-amino-1-(5-phospho-beta-D-ribosyl)imidazole-4-carboxamide + L-glutamate + H(+) [RHEA:24793]
Step 6 of 9: imidazoleglycerol-phosphate dehydratase (EC 4.2.1.19). Genes: hisB (C463_02261, M0EIJ0)
  D-erythro-1-(imidazol-4-yl)glycerol 3-phosphate = 3-(imidazol-4-yl)-2-oxopropyl phosphate + H2O [RHEA:11040]
Step 7 of 9: histidinol-phosphate transaminase (EC 2.6.1.9). Genes: hisC (C463_07917, M0EAN4)
  L-histidinol phosphate + 2-oxoglutarate = 3-(imidazol-4-yl)-2-oxopropyl phosphate + L-glutamate [RHEA:23744]
Step 8 of 9: histidinol-phosphatase (EC 3.1.3.15). Genes: C463_07037 (M0EE26)
  L-histidinol phosphate + H2O = L-histidinol + phosphate [RHEA:14465]
Step 9 of 9: histidinol dehydrogenase (EC 1.1.1.23). Genes: hisD (C463_03292, M0EIJ1)
  L-histidinol + 2 NAD(+) + H2O = L-histidine + 2 NADH + 3 H(+) [RHEA:20641]
